Acetyl-CoA biosynthesis in Pseudonocardia cypriaca

Class: Metabolic intermediate biosynthesis. Proteins placed by automatic annotation (unreviewed entries).

Sub-pathway: acetyl-CoA from acetate
Step 1 of 2: acetate kinase (EC 2.7.2.1). Genes: ackA (FB388_4067, A0A543FSS1)
  acetate + ATP = acetyl phosphate + ADP [RHEA:11352]
Step 2 of 2: phosphate acetyltransferase (EC 2.3.1.8). Genes: FB388_4091 (A0A543FSY7)
  acetyl-CoA + phosphate = acetyl phosphate + CoA [RHEA:19521]
